# Lysine Biosynthesis (SMP0379830)

Organism: Escherichia coli (strain SE11)
Category: Metabolite Pathway / Metabolic
Propagated by homology from SMP0000794

## Summary
Lysine is biosynthesized from L-aspartic acid. L-Aspartic acid can be incorporated into the cell through various methods: C4 dicarboxylate/orotate:H+ symporter, glutamate/aspartate:H+ symporter GltP, dicarboxylate transporter, C4 dicarboxylate/C4 monocarboxylate transporter DauA, and glutamate/aspartate ABC transporter. L-Aspartic acid is phosphorylated by an ATP-driven aspartate kinase resulting in ADP and L-aspartyl-4-phosphate. L-Aspartyl-4-phosphate is then dehydrogenated through an NADPH-driven aspartate semialdehyde dehydrogenase resulting in a release of phosphate, NADP, and L-aspartic 4-semialdehyde (involved in methionine biosynthesis). L-Aspartic 4-semialdehyde interacts with a pyruvic acid through a 4-hydroxy-tetrahydrodipicolinate synthase resulting in a release of hydrogen ion, water, and (2S,4S)-4-hydroxy-2,3,4,5-tetrahydrodipicolinate. The latter compound is then reduced by an NADPH-driven 4-hydroxy-tetrahydrodipicolinate reductase resulting in a release of water, NADP, and (S)-2,3,4,5-tetrahydrodipicolinate, This compound interacts with succinyl-CoA and water through a tetrahydrodipicolinate succinylase resulting in a release of coenzyme A and N-succinyl-2-amino-6-ketopimelate. This compound interacts with L-glutamic acid through an N-succinyldiaminopimelate aminotransferase resulting in oxoglutaric acid and N-succinyl-L,L-2,6-diaminopimelate. The latter compound is then desuccinylated by reacting with water through an N-succinyl-L-diaminopimelate desuccinylase resulting in a succinic acid and L,L-diaminopimelate. This compound is then isomerized through a diaminopimelate epimerase resulting in a meso-diaminopimelate (involved in peptidoglycan biosynthesis I). This compound is then decarboxylated by a diaminopimelate decarboxylase resulting in a release of carbon dioxide and L-lysine. L-Lysine is then incorporated into the lysine degradation pathway. Lysine also regulates its own biosynthesis by repressing dihydrodipicolinate synthase and also by repressing lysine-sensitive aspartokinase 3. Diaminopielate is a precursor for lysine as well as other cell wall components. Synthesis of lysine starts by converting L-aspartic acid (L-aspartate) to L-Aspartyl-4-phosphate by aspartate kinase. L-Aspartyl-4-phosphate transforms to form L-aspartic 4-semialdehyde (L-aspartate semialdehyde) by aspartate semialdehyde dehydrogenase with NADPH. L-aspartic 4-semialdehyde can start the metabolic pathway of synthesis of methionine as well as synthesis of threonine. Aspartate kinase can be regulated by its end product: L-Lysine.

## Compounds and other labels in the diagram
(2S,4S)-4-hydroxy-2,3,4,5-tetrahydrodipicolinate; (S)-2,3,4,5-tetrahydrodipicolinate; Adenine; Adenosine diphosphate; Adenosine triphosphate; Aspartate; Carbon dioxide; Coenzyme A; Hydrogen Ion; L,L-diaminopimelate; L-aspartic 4-semialdehyde; L-Aspartic acid; L-Aspartyl-4-phosphate; L-Glutamic acid; L-Lysine; meso-diaminopimelate; N-Succinyl-2-amino-6-ketopimelate; N-Succinyl-L,L-2,6-diaminopimelate; NADP; NADPH; Oxoglutaric acid; Phosphate; Protein; Pyruvic acid; Succinic acid; Succinyl-CoA; Water